Organism: Litoreibacter janthinus. Proteins placed by automatic annotation (unreviewed entries).

Sub-pathway: (R)-pantoate from 3-methyl-2-oxobutanoate
Step 1 of 2: 3-methyl-2-oxobutanoate hydroxymethyltransferase (EC 2.1.2.11). Genes: panB (SAMN04488002_0912, A0A1I6G505)
  (6R)-5,10-methylene-5,6,7,8-tetrahydrofolate + 3-methyl-2-oxobutanoate + H2O = 2-dehydropantoate + (6S)-5,6,7,8-tetrahydrofolate [RHEA:11824]
Step 2 of 2: 2-dehydropantoate 2-reductase (EC 1.1.1.169). Genes: SAMN04488002_2110 (A0A1I6GXM8)
  (R)-pantoate + NADP(+) = 2-dehydropantoate + NADPH + H(+) [RHEA:16233]

Sub-pathway: (R)-pantothenate from (R)-pantoate and beta-alanine
Step 1 of 1: pantoate--beta-alanine ligase (AMP-forming) (EC 6.3.2.1). Genes: panC (SAMN04488002_0911, A0A1I6G584)
  (R)-pantoate + beta-alanine + ATP = (R)-pantothenate + AMP + diphosphate + H(+) [RHEA:10912]

Pathway: (R)-pantothenate biosynthesis (cofactor biosynthesis) in Litoreibacter janthinus.
